Pathway: Aminoacyl-tRNA biosynthesis - Serratia ficaria
KEGG pathway sfj00970
Organism: Serratia ficaria (Prokaryotes > Bacteria > Enterobacteria > Serratia)
Derived from the reference map by orthology, which does not show that the pathway is active here.
Class: Genetic Information Processing > Translation

[Reactions]
  L-Tyrosine => L-Tyrosyl-tRNA(Tyr). ATP + L-Tyrosine + tRNA(Tyr) <=> AMP + Diphosphate + L-Tyrosyl-tRNA(Tyr) (R02918, EC 6.1.1.1). Catalysed by tyrosyl-tRNA synthetase: tyrS (SAMEA4384070_2284).
  L-Alanine => L-Alanyl-tRNA. ATP + L-Alanine + tRNA(Ala) <=> AMP + Diphosphate + L-Alanyl-tRNA (R03038, EC 6.1.1.7). Catalysed by alanyl-tRNA synthetase: alaS (SAMEA4384070_0877), SAMEA4384070_3249.
  L-Arginine => L-Arginyl-tRNA(Arg). ATP + L-Arginine + tRNA(Arg) <=> AMP + Diphosphate + L-Arginyl-tRNA(Arg) (R03646, EC 6.1.1.19). Catalysed by arginyl-tRNA synthetase: argS (SAMEA4384070_2835).
  L-Asparagine => L-Asparaginyl-tRNA(Asn). ATP + L-Asparagine + tRNA(Asn) <=> AMP + Diphosphate + L-Asparaginyl-tRNA(Asn) (R03648, EC 6.1.1.22). Catalysed by asparaginyl-tRNA synthetase: asnS (SAMEA4384070_1770).
  L-Asparaginyl-tRNA(Asn) => L-Aspartyl-tRNA(Asn). L-Asparaginyl-tRNA(Asn) + L-Glutamate + Orthophosphate + ADP <=> L-Aspartyl-tRNA(Asn) + L-Glutamine + ATP + H2O (R04212, EC 6.3.5.6). Catalysed by aspartyl-tRNA(Asn)/glutamyl-tRNA(Gln) amidotransferase subunit A: mdlY (SAMEA4384070_4033).
  L-Cysteine => L-Cysteinyl-tRNA(Cys). ATP + L-Cysteine + tRNA(Cys) <=> AMP + Diphosphate + L-Cysteinyl-tRNA(Cys) (R03650, EC 6.1.1.16). Catalysed by cysteinyl-tRNA synthetase: cysS (SAMEA4384070_1195).
  L-Glutamine => Glutaminyl-tRNA. ATP + L-Glutamine + tRNA(Gln) <=> AMP + Diphosphate + Glutaminyl-tRNA (R03652, EC 6.1.1.18). Catalysed by glutaminyl-tRNA synthetase: glnS (SAMEA4384070_1284).
  Glutaminyl-tRNA => L-Glutamyl-tRNA(Gln). Glutaminyl-tRNA + L-Glutamate + Orthophosphate + ADP <=> L-Glutamyl-tRNA(Gln) + L-Glutamine + ATP + H2O (R03905, EC 6.3.5.7). Catalysed by aspartyl-tRNA(Asn)/glutamyl-tRNA(Gln) amidotransferase subunit A: mdlY.
  Glycine => Glycyl-tRNA(Gly). ATP + Glycine + tRNA(Gly) <=> AMP + Diphosphate + Glycyl-tRNA(Gly) (R03654, EC 6.1.1.14). Catalysed by glycyl-tRNA synthetase alpha chain: glyQ (SAMEA4384070_0035); glycyl-tRNA synthetase beta chain: glyS (SAMEA4384070_0036).
  L-Histidine => L-Histidyl-tRNA(His). ATP + L-Histidine + tRNA(His) <=> AMP + Diphosphate + L-Histidyl-tRNA(His) (R03655, EC 6.1.1.21). Catalysed by histidyl-tRNA synthetase: hisS (SAMEA4384070_3726).
  L-Isoleucine => L-Isoleucyl-tRNA(Ile). ATP + L-Isoleucine + tRNA(Ile) <=> AMP + Diphosphate + L-Isoleucyl-tRNA(Ile) (R03656, EC 6.1.1.5). Catalysed by isoleucyl-tRNA synthetase: ileS (SAMEA4384070_0726).
  L-Leucine => L-Leucyl-tRNA. ATP + L-Leucine + tRNA(Leu) <=> AMP + Diphosphate + L-Leucyl-tRNA (R03657, EC 6.1.1.4). Catalysed by leucyl-tRNA synthetase: leuS (SAMEA4384070_1256).
  L-Lysine => L-Lysyl-tRNA. ATP + L-Lysine + tRNA(Lys) <=> AMP + Diphosphate + L-Lysyl-tRNA (R03658, EC 6.1.1.6). Catalysed by lysyl-tRNA synthetase, class II: lysS (SAMEA4384070_4014).
  L-Methionine => L-Methionyl-tRNA. ATP + L-Methionine + tRNA(Met) <=> AMP + Diphosphate + L-Methionyl-tRNA (R03659, EC 6.1.1.10). Catalysed by methionyl-tRNA synthetase: metG_1 (SAMEA4384070_1582), metG_2 (SAMEA4384070_1610).
  L-Methionyl-tRNA + 10-Formyltetrahydrofolate <=> Tetrahydrofolate + N-Formylmethionyl-tRNA (R03940, EC 2.1.2.9). Catalysed by methionyl-tRNA formyltransferase: fmt (SAMEA4384070_4479).
  L-Phenylalanine => L-Phenylalanyl-tRNA(Phe). ATP + L-Phenylalanine + tRNA(Phe) <=> AMP + Diphosphate + L-Phenylalanyl-tRNA(Phe) (R03660, EC 6.1.1.20). Catalysed by phenylalanyl-tRNA synthetase alpha chain: pheS (SAMEA4384070_2204); phenylalanyl-tRNA synthetase beta chain: pheT (SAMEA4384070_2205).
  L-Proline => L-Prolyl-tRNA(Pro). ATP + L-Proline + tRNA(Pro) <=> AMP + Diphosphate + L-Prolyl-tRNA(Pro) (R03661, EC 6.1.1.15). Catalysed by prolyl-tRNA synthetase: proS (SAMEA4384070_3879).
  L-Serine => L-Seryl-tRNA(Ser). ATP + L-Serine + tRNA(Ser) <=> AMP + Diphosphate + L-Seryl-tRNA(Ser) (R03662, EC 6.1.1.11). Catalysed by seryl-tRNA synthetase: serS (SAMEA4384070_1738).
  L-Threonine => L-Threonyl-tRNA(Thr). ATP + L-Threonine + tRNA(Thr) <=> AMP + Diphosphate + L-Threonyl-tRNA(Thr) (R03663, EC 6.1.1.3). Catalysed by threonyl-tRNA synthetase: thrS (SAMEA4384070_2199).
  L-Tryptophan => L-Tryptophanyl-tRNA(Trp). ATP + L-Tryptophan + tRNA(Trp) <=> AMP + Diphosphate + L-Tryptophanyl-tRNA(Trp) (R03664, EC 6.1.1.2). Catalysed by tryptophanyl-tRNA synthetase: trpS (SAMEA4384070_4558), trpS2 (SAMEA4384070_1458).
  L-Valine => L-Valyl-tRNA(Val). ATP + L-Valine + tRNA(Val) <=> AMP + Diphosphate + L-Valyl-tRNA(Val) (R03665, EC 6.1.1.9). Catalysed by valyl-tRNA synthetase: valS (SAMEA4384070_0574).
  L-Aspartate => L-Aspartyl-tRNA(Asp). tRNA(Asp) + L-Aspartate + ATP <=> L-Aspartyl-tRNA(Asp) + Diphosphate + AMP (R05577, EC 6.1.1.12). Catalysed by aspartyl-tRNA synthetase: aspS (SAMEA4384070_2824).
  L-Glutamate => L-Glutamyl-tRNA(Glu). tRNA(Glu) + L-Glutamate + ATP <=> L-Glutamyl-tRNA(Glu) + Diphosphate + AMP (R05578, EC 6.1.1.17). Catalysed by glutamyl-tRNA synthetase: gltX (SAMEA4384070_3552).
  L-Serine => L-Seryl-tRNA(Sec). ATP + L-Serine + tRNA(Sec) <=> AMP + Diphosphate + L-Seryl-tRNA(Sec) (R08218, EC 6.1.1.11). Catalysed by seryl-tRNA synthetase: serS.
  L-Seryl-tRNA(Sec) => L-Selenocysteinyl-tRNA(Sec). L-Seryl-tRNA(Sec) + Selenophosphoric acid <=> L-Selenocysteinyl-tRNA(Sec) + Orthophosphate (R08219, EC 2.9.1.1). Catalysed by L-seryl-tRNA(Ser) seleniumtransferase: selA_1 (SAMEA4384070_0055), selA_2 (SAMEA4384070_4346).

[Other genes on the map]
  SAMEA4384070_3549: tRNA-Ala [K14218]
  SAMEA4384070_0286: tRNA-Ala [K14218]
  SAMEA4384070_3550: tRNA-Ala [K14218]
  SAMEA4384070_3870: tRNA-Ala [K14218]
  SAMEA4384070_4699: tRNA-Ala [K14218]
  SAMEA4384070_0880: tRNA-Arg [K14219]
  SAMEA4384070_1199: tRNA-Arg [K14219]
  SAMEA4384070_0137: tRNA-Arg [K14219]
  SAMEA4384070_3512: tRNA-Arg [K14219]
  SAMEA4384070_0881: tRNA-Arg [K14219]
  SAMEA4384070_0882: tRNA-Arg [K14219]
  SAMEA4384070_3159: tRNA-Asn [K14220]
  SAMEA4384070_3192: tRNA-Asn [K14220]
  SAMEA4384070_3265: tRNA-Asn [K14220]
  SAMEA4384070_3282: tRNA-Asn [K14220]
  SAMEA4384070_0916: tRNA-Asp [K14221]
  SAMEA4384070_0945: tRNA-Asp [K14221]
  SAMEA4384070_4695: tRNA-Asp [K14221]
  SAMEA4384070_1879: tRNA-Cys [K14222]
  SAMEA4384070_1273: tRNA-Gln [K14223]
  SAMEA4384070_1274: tRNA-Gln [K14223]
  SAMEA4384070_1271: tRNA-Gln [K14223]
  SAMEA4384070_0242: tRNA-Glu [K14224]
  SAMEA4384070_0912: tRNA-Glu [K14224]
  SAMEA4384070_4470: tRNA-Glu [K14224]
  SAMEA4384070_4817: tRNA-Glu [K14224]
  SAMEA4384070_4013: tRNA-Gly [K14225]
  SAMEA4384070_0252: tRNA-Gly [K14225]
  SAMEA4384070_0442: tRNA-Gly [K14225]
  SAMEA4384070_0443: tRNA-Gly [K14225]
  SAMEA4384070_0444: tRNA-Gly [K14225]
  SAMEA4384070_1878: tRNA-Gly [K14225]
  SAMEA4384070_0138: tRNA-His [K14226]
  SAMEA4384070_0285: tRNA-Ile [K14227]
  SAMEA4384070_3871: tRNA-Ile [K14227]
  SAMEA4384070_4700: tRNA-Ile [K14227]
  SAMEA4384070_1275: tRNA-Leu [K14228]
  SAMEA4384070_1880: tRNA-Leu [K14228]
  SAMEA4384070_0507: tRNA-Leu [K14228]
  SAMEA4384070_0579: tRNA-Leu [K14228]
  SAMEA4384070_0139: tRNA-Ser [K14228]
  SAMEA4384070_0674: tRNA-Ser [K14228]
  SAMEA4384070_0675: tRNA-Ser [K14228]
  SAMEA4384070_0676: tRNA-Ser [K14228]
  SAMEA4384070_1333: tRNA-Lys [K14229]
  SAMEA4384070_1335: tRNA-Lys [K14229]
  SAMEA4384070_1337: tRNA-Lys [K14229]
  SAMEA4384070_1338: tRNA-Lys [K14229]
  SAMEA4384070_3556: tRNA-Lys [K14229]
  SAMEA4384070_1276: tRNA-Met [K14230]
  SAMEA4384070_0508: tRNA-Met [K14230]
  SAMEA4384070_1272: tRNA-Met [K14230]
  SAMEA4384070_3930: tRNA-Met [K14230]
  SAMEA4384070_3931: tRNA-Met [K14230]
  SAMEA4384070_4265: tRNA-Met [K14230]
  SAMEA4384070_0419: tRNA-Phe [K14231]
  SAMEA4384070_4164: tRNA-Phe [K14231]
  SAMEA4384070_3371: tRNA-Pro [K14232]
  SAMEA4384070_0100: tRNA-Pro [K14232]
  SAMEA4384070_0140: tRNA-Pro [K14232]
  SAMEA4384070_0879: tRNA-Ser [K14233]
  SAMEA4384070_1806: tRNA-Ser [K14233]
  SAMEA4384070_3374: tRNA-Ser [K14233]
  SAMEA4384070_1968: tRNA-Ser [K14233]
  SAMEA4384070_1969: tRNA-Ser [K14233]
  SAMEA4384070_3157: tRNA-Ser [K14233]
  SAMEA4384070_0253: tRNA-Thr [K14234]
  SAMEA4384070_4466: tRNA-Thr [K14234]
  SAMEA4384070_1001: tRNA-Thr [K14234]
  SAMEA4384070_0250: tRNA-Thr [K14234]
  SAMEA4384070_3373: tRNA-Thr [K14234]
  SAMEA4384070_4694: tRNA-Trp [K14235]
  SAMEA4384070_0251: tRNA-Tyr [K14236]
  SAMEA4384070_2754: tRNA-Tyr [K14236]
  SAMEA4384070_2755: tRNA-Tyr [K14236]
  SAMEA4384070_2253: tRNA-Val [K14237]
  SAMEA4384070_1334: tRNA-Val [K14237]
  SAMEA4384070_3553: tRNA-Val [K14237]
  SAMEA4384070_3554: tRNA-Val [K14237]
  SAMEA4384070_3555: tRNA-Val [K14237]
  SAMEA4384070_2254: tRNA-Val [K14237]
  SAMEA4384070_2255: tRNA-Val [K14237]
  SAMEA4384070_0072: tRNA-Sec [K14238]
